Glycerophospholipid metabolism - Azospirillum thiophilum
KEGG pathway ati00564
Organism: Azospirillum thiophilum (Prokaryotes > Bacteria > Alphaproteobacteria > Azospirillum)
Genes are placed on KEGG's reference pathway by orthology. The organism may not use every step.
Class: Metabolism > Lipid metabolism

Phosphatidylcholine (PC) biosynthesis, PE => PC (module M00091, complete in this genome):
1. Phosphatidylethanolamine => Phosphatidyl-N-methylethanolamine. S-Adenosyl-L-methionine + Phosphatidylethanolamine <=> S-Adenosyl-L-homocysteine + Phosphatidyl-N-methylethanolamine (R02056, EC 2.1.1.17). Catalysed by phosphatidylethanolamine/phosphatidyl-N-methylethanolamine N-methyltransferase: AL072_10710, AL072_15770, AL072_29675.
2. Phosphatidyl-N-methylethanolamine => Phosphatidyl-N-dimethylethanolamine. S-Adenosyl-L-methionine + Phosphatidyl-N-methylethanolamine <=> S-Adenosyl-L-homocysteine + Phosphatidyl-N-dimethylethanolamine (R03424, EC 2.1.1.71). Catalysed by phosphatidylethanolamine/phosphatidyl-N-methylethanolamine N-methyltransferase: AL072_10710, AL072_15770, AL072_29675.
3. Phosphatidyl-N-dimethylethanolamine => Phosphatidylcholine. S-Adenosyl-L-methionine + Phosphatidyl-N-dimethylethanolamine <=> S-Adenosyl-L-homocysteine + Phosphatidylcholine (R01320, EC 2.1.1.71). Catalysed by phosphatidylethanolamine/phosphatidyl-N-methylethanolamine N-methyltransferase: AL072_10710, AL072_15770, AL072_29675.

Phosphatidylethanolamine (PE) biosynthesis, PA => PS => PE (module M00093, complete in this genome):
1. Phosphatidate => CDP-diacylglycerol. CTP + Phosphatidate <=> Diphosphate + CDP-diacylglycerol (R01799, EC 2.7.7.41). Catalysed by phosphatidate cytidylyltransferase: AL072_12675.
2. CDP-diacylglycerol => Phosphatidylserine. CDP-diacylglycerol + L-Serine <=> CMP + Phosphatidylserine (R01800, EC 2.7.8.8). Catalysed by CDP-diacylglycerol---serine O-phosphatidyltransferase: AL072_08380.
3. Phosphatidylserine => Phosphatidylethanolamine. Phosphatidylserine <=> Phosphatidylethanolamine + CO2 (R02055, EC 4.1.1.65). Catalysed by phosphatidylserine decarboxylase: AL072_08375.

Further reactions:
Phosphatidylcholine => Phosphatidate. Phosphatidylcholine + H2O <=> Phosphatidate + Choline (R01310, EC 3.1.4.4). Catalysed by phospholipase D1/2: AL072_25135.
1,2-Diacyl-sn-glycerol => Phosphatidate. ATP + 1,2-Diacyl-sn-glycerol <=> ADP + Phosphatidate (R02240, EC 2.7.1.107). Catalysed by diacylglycerol kinase (ATP): AL072_01190.
sn-Glycero-3-phosphocholine => sn-Glycerol 3-phosphate + Choline. sn-Glycero-3-phosphocholine + H2O <=> Choline + sn-Glycerol 3-phosphate (R01030, EC 3.1.4.46). Catalysed by glycerophosphoryl diester phosphodiesterase: AL072_03070.
sn-Glycerol 3-phosphate <=> Glycerone phosphate. sn-Glycerol 3-phosphate + NAD+ <=> Glycerone phosphate + NADH + H+ (R00842, EC 1.1.1.94). Catalysed by glycerol-3-phosphate dehydrogenase (NAD(P)+): AL072_06030.
1-Acyl-sn-glycerol 3-phosphate => Phosphatidate. Phosphatidate + CoA <=> 1-Acyl-sn-glycerol 3-phosphate + Acyl-CoA (R02241, EC 2.3.1.51). Catalysed by 1-acyl-sn-glycerol-3-phosphate acyltransferase: AL072_23340.
sn-Glycerol 3-phosphate <=> Glycerone phosphate. sn-Glycerol 3-phosphate + NADP+ <=> Glycerone phosphate + NADPH + H+ (R00844, EC 1.1.1.94). Catalysed by glycerol-3-phosphate dehydrogenase (NAD(P)+): AL072_06030.
sn-Glycerol 3-phosphate <=> Glycerone phosphate. sn-Glycerol 3-phosphate + FAD <=> Glycerone phosphate + FADH2 (R00848, EC 1.1.5.3). Catalysed by glycerol-3-phosphate dehydrogenase: AL072_29740; glycerol-3-phosphate dehydrogenase subunit C: AL072_03050.
sn-Glycerol 3-phosphate => 1-Acyl-sn-glycerol 3-phosphate. Acyl phosphate + sn-Glycerol 3-phosphate <=> 1-Acyl-sn-glycerol 3-phosphate + Orthophosphate (R12241, EC 2.3.1.275). Catalysed by acyl phosphate:glycerol-3-phosphate acyltransferase: AL072_12495.
Phosphatidylethanolamine => Phosphatidate. Phosphatidylethanolamine + H2O <=> Ethanolamine + Phosphatidate (R02051, EC 3.1.4.4). Catalysed by phospholipase D1/2: AL072_25135.
Ethanolamine <=> Acetaldehyde. Ethanolamine <=> Acetaldehyde + Ammonia (R00749, EC 4.3.1.7). Catalysed by ethanolamine ammonia-lyase large subunit: AL072_25160; ethanolamine ammonia-lyase small subunit: AL072_25155.
sn-Glycero-3-phosphoethanolamine => Ethanolamine + sn-Glycerol 3-phosphate. sn-Glycero-3-phosphoethanolamine + H2O <=> Ethanolamine + sn-Glycerol 3-phosphate (R01470, EC 3.1.4.46). Catalysed by glycerophosphoryl diester phosphodiesterase: AL072_03070.
CDP-diacylglycerol => Phosphatidylglycerophosphate. CDP-diacylglycerol + sn-Glycerol 3-phosphate <=> CMP + Phosphatidylglycerophosphate (R01801, EC 2.7.8.5). Catalysed by CDP-diacylglycerol---glycerol-3-phosphate 3-phosphatidyltransferase: AL072_12400.
CDP-diacylglycerol + Phosphatidylglycerol => Cardiolipin. Phosphatidylglycerol + CDP-diacylglycerol <=> Cardiolipin + CMP (R02030, EC 2.7.8.41). Catalysed by cardiolipin synthase (CMP-forming): AL072_13180.
CDP-diacylglycerol => Phosphatidylcholine. CDP-diacylglycerol + Choline <=> CMP + Phosphatidylcholine (R05794, EC 2.7.8.24). Catalysed by phosphatidylcholine synthase: AL072_01895.

Other genes on the map:
AL072_01245: lysophospholipase [K01048; EC 3.1.1.5]

Modules complete in this genome:
Phosphatidylcholine (PC) biosynthesis, PE => PC (M00091)
Phosphatidylethanolamine (PE) biosynthesis, PA => PS => PE (M00093)
